# LOC_Os04g46240 targets (part 9 of 11)

Organism: Oryza sativa Japonica Group
Source: PlantRegMap

Genes with the motif in their promoter, continued:
LOC_Os08g44450, LOC_Os08g44460, LOC_Os08g44480, LOC_Os08g44490, LOC_Os08g44520, LOC_Os08g44530, LOC_Os08g44540, LOC_Os08g44560, LOC_Os08g44610, LOC_Os08g44650, LOC_Os08g44660, LOC_Os08g44740, LOC_Os08g44870, LOC_Os08g44890, LOC_Os08g44930, LOC_Os08g44960, LOC_Os08g44980, LOC_Os08g45000, LOC_Os08g45010, LOC_Os08g45040, LOC_Os08g45050, LOC_Os08g45070, LOC_Os08g45080, LOC_Os08g45090, LOC_Os08g45120,
LOC_Os08g45130, LOC_Os08g45140, LOC_Os08g45190, LOC_Os08g45270, LOC_Os09g01020, LOC_Os09g01050, LOC_Os09g01090, LOC_Os09g01160, LOC_Os09g01180, LOC_Os09g01210, LOC_Os09g01280, LOC_Os09g01320, LOC_Os09g01360, LOC_Os09g01410, LOC_Os09g01420, LOC_Os09g01500, LOC_Os09g01580, LOC_Os09g01600, LOC_Os09g01610, LOC_Os09g01620, LOC_Os09g01660, LOC_Os09g01670, LOC_Os09g01680, LOC_Os09g01690, LOC_Os09g01730,
LOC_Os09g01800, LOC_Os09g01850, LOC_Os09g01900, LOC_Os09g01940, LOC_Os09g02070, LOC_Os09g02200, LOC_Os09g02230, LOC_Os09g02300, LOC_Os09g02330, LOC_Os09g02350, LOC_Os09g02370, LOC_Os09g02400, LOC_Os09g02420, LOC_Os09g02450, LOC_Os09g02490, LOC_Os09g02530, LOC_Os09g02580, LOC_Os09g02630, LOC_Os09g02640, LOC_Os09g02680, LOC_Os09g02690, LOC_Os09g02810, LOC_Os09g02830, LOC_Os09g02840, LOC_Os09g02860,
LOC_Os09g02870, LOC_Os09g02890, LOC_Os09g02900, LOC_Os09g03050, LOC_Os09g03110, LOC_Os09g03150, LOC_Os09g03160, LOC_Os09g03210, LOC_Os09g03230, LOC_Os09g03250, LOC_Os09g03300, LOC_Os09g03330, LOC_Os09g03400, LOC_Os09g03460, LOC_Os09g03480, LOC_Os09g03540, LOC_Os09g03580, LOC_Os09g03680, LOC_Os09g03690, LOC_Os09g03740, LOC_Os09g03780, LOC_Os09g03790, LOC_Os09g03820, LOC_Os09g03960, LOC_Os09g03980,
LOC_Os09g04030, LOC_Os09g04060, LOC_Os09g04080, LOC_Os09g04120, LOC_Os09g04200, LOC_Os09g04250, LOC_Os09g04360, LOC_Os09g04370, LOC_Os09g04380, LOC_Os09g04384, LOC_Os09g04410, LOC_Os09g04450, LOC_Os09g04480, LOC_Os09g04490, LOC_Os09g04500, LOC_Os09g04508, LOC_Os09g04550, LOC_Os09g04560, LOC_Os09g04650, LOC_Os09g04670, LOC_Os09g04710, LOC_Os09g04720, LOC_Os09g04910, LOC_Os09g05030, LOC_Os09g05040,
LOC_Os09g06310, LOC_Os09g06330, LOC_Os09g06560, LOC_Os09g06634, LOC_Os09g06650, LOC_Os09g06760, LOC_Os09g06800, LOC_Os09g06810, LOC_Os09g06860, LOC_Os09g06880, LOC_Os09g06990, LOC_Os09g07030, LOC_Os09g07040, LOC_Os09g07050, LOC_Os09g07100, LOC_Os09g07110, LOC_Os09g07120, LOC_Os09g07150, LOC_Os09g07154, LOC_Os09g07290, LOC_Os09g07330, LOC_Os09g07390, LOC_Os09g07420, LOC_Os09g07440, LOC_Os09g07480,
LOC_Os09g07490, LOC_Os09g07530, LOC_Os09g07540, LOC_Os09g07560, LOC_Os09g07570, LOC_Os09g07730, LOC_Os09g07770, LOC_Os09g07780, LOC_Os09g07820, LOC_Os09g07850, LOC_Os09g07900, LOC_Os09g07920, LOC_Os09g07960, LOC_Os09g07990, LOC_Os09g08000, LOC_Os09g08060, LOC_Os09g08150, LOC_Os09g08180, LOC_Os09g08330, LOC_Os09g08350, LOC_Os09g08370, LOC_Os09g08400, LOC_Os09g08430, LOC_Os09g08460, LOC_Os09g08470,
LOC_Os09g08490, LOC_Os09g08520, LOC_Os09g08550, LOC_Os09g08580, LOC_Os09g08590, LOC_Os09g08660, LOC_Os09g08690, LOC_Os09g08730, LOC_Os09g08760, LOC_Os09g08820, LOC_Os09g08840, LOC_Os09g08970, LOC_Os09g09010, LOC_Os09g09030, LOC_Os09g09210, LOC_Os09g09220, LOC_Os09g09310, LOC_Os09g09360, LOC_Os09g09380, LOC_Os09g09420, LOC_Os09g09430, LOC_Os09g09450, LOC_Os09g09460, LOC_Os09g09540, LOC_Os09g09570,
LOC_Os09g09580, LOC_Os09g09650, LOC_Os09g09700, LOC_Os09g09790, LOC_Os09g09810, LOC_Os09g09940, LOC_Os09g09960, LOC_Os09g10000, LOC_Os09g10020, LOC_Os09g10120, LOC_Os09g10140, LOC_Os09g10160, LOC_Os09g10230, LOC_Os09g10240, LOC_Os09g10250, LOC_Os09g10260, LOC_Os09g10270, LOC_Os09g10280, LOC_Os09g10290, LOC_Os09g10300, LOC_Os09g10360, LOC_Os09g10400, LOC_Os09g10470, LOC_Os09g10600, LOC_Os09g10610,
LOC_Os09g10620, LOC_Os09g10630, LOC_Os09g10670, LOC_Os09g10710, LOC_Os09g10720, LOC_Os09g10780, LOC_Os09g10860, LOC_Os09g10910, LOC_Os09g10950, LOC_Os09g10960, LOC_Os09g10970, LOC_Os09g11005, LOC_Os09g11050, LOC_Os09g11090, LOC_Os09g11130, LOC_Os09g11150, LOC_Os09g11160, LOC_Os09g11200, LOC_Os09g11210, LOC_Os09g11230, LOC_Os09g11240, LOC_Os09g11250, LOC_Os09g11290, LOC_Os09g11300, LOC_Os09g11310,
LOC_Os09g11350, LOC_Os09g11410, LOC_Os09g11540, LOC_Os09g11550, LOC_Os09g11580, LOC_Os09g11710, LOC_Os09g11770, LOC_Os09g11800, LOC_Os09g11830, LOC_Os09g11840, LOC_Os09g11890, LOC_Os09g12000, LOC_Os09g12020, LOC_Os09g12050, LOC_Os09g12070, LOC_Os09g12180, LOC_Os09g12210, LOC_Os09g12240, LOC_Os09g12270, LOC_Os09g12350, LOC_Os09g12360, LOC_Os09g12390, LOC_Os09g12450, LOC_Os09g12500, LOC_Os09g12510,
LOC_Os09g12540, LOC_Os09g12550, LOC_Os09g12560, LOC_Os09g12580, LOC_Os09g12590, LOC_Os09g12600, LOC_Os09g12615, LOC_Os09g12620, LOC_Os09g12640, LOC_Os09g12680, LOC_Os09g12730, LOC_Os09g12810, LOC_Os09g12820, LOC_Os09g12910, LOC_Os09g12920, LOC_Os09g12950, LOC_Os09g12990, LOC_Os09g13100, LOC_Os09g13110, LOC_Os09g13130, LOC_Os09g13180, LOC_Os09g13220, LOC_Os09g13230, LOC_Os09g13290, LOC_Os09g13360,
LOC_Os09g13420, LOC_Os09g13490, LOC_Os09g13530, LOC_Os09g13600, LOC_Os09g13680, LOC_Os09g13760, LOC_Os09g13830, LOC_Os09g13910, LOC_Os09g13920, LOC_Os09g13970, LOC_Os09g14019, LOC_Os09g14050, LOC_Os09g14110, LOC_Os09g14120, LOC_Os09g14170, LOC_Os09g14190, LOC_Os09g14240, LOC_Os09g14260, LOC_Os09g14320, LOC_Os09g14350, LOC_Os09g14400, LOC_Os09g14540, LOC_Os09g14550, LOC_Os09g14614, LOC_Os09g14630,
LOC_Os09g14680, LOC_Os09g14690, LOC_Os09g14750, LOC_Os09g14820, LOC_Os09g14880, LOC_Os09g14890, LOC_Os09g14950, LOC_Os09g15150, LOC_Os09g15220, LOC_Os09g15250, LOC_Os09g15270, LOC_Os09g15320, LOC_Os09g15389, LOC_Os09g15400, LOC_Os09g15440, LOC_Os09g15460, LOC_Os09g15490, LOC_Os09g15510, LOC_Os09g15520, LOC_Os09g15530, LOC_Os09g15540, LOC_Os09g15550, LOC_Os09g15560, LOC_Os09g15590, LOC_Os09g15620,
LOC_Os09g15660, LOC_Os09g15680, LOC_Os09g15690, LOC_Os09g15700, LOC_Os09g15720, LOC_Os09g15740, LOC_Os09g15750, LOC_Os09g15800, LOC_Os09g15810, LOC_Os09g15830, LOC_Os09g15840, LOC_Os09g15870, LOC_Os09g15880, LOC_Os09g15910, LOC_Os09g15930, LOC_Os09g15970, LOC_Os09g15980, LOC_Os09g16000, LOC_Os09g16010, LOC_Os09g16070, LOC_Os09g16080, LOC_Os09g16120, LOC_Os09g16140, LOC_Os09g16150, LOC_Os09g16170,
LOC_Os09g16300, LOC_Os09g16320, LOC_Os09g16380, LOC_Os09g16390, LOC_Os09g16420, LOC_Os09g16440, LOC_Os09g16500, LOC_Os09g16560, LOC_Os09g16610, LOC_Os09g16660, LOC_Os09g16710, LOC_Os09g16720, LOC_Os09g16780, LOC_Os09g16800, LOC_Os09g16850, LOC_Os09g16870, LOC_Os09g16910, LOC_Os09g16920, LOC_Os09g16940, LOC_Os09g16990, LOC_Os09g17040, LOC_Os09g17049, LOC_Os09g17080, LOC_Os09g17120, LOC_Os09g17180,
LOC_Os09g17200, LOC_Os09g17240, LOC_Os09g17260, LOC_Os09g17270, LOC_Os09g17344, LOC_Os09g17380, LOC_Os09g17430, LOC_Os09g17440, LOC_Os09g17510, LOC_Os09g17620, LOC_Os09g17670, LOC_Os09g17680, LOC_Os09g17690, LOC_Os09g17700, LOC_Os09g17750, LOC_Os09g17760, LOC_Os09g17780, LOC_Os09g17870, LOC_Os09g18010, LOC_Os09g18040, LOC_Os09g18050, LOC_Os09g18320, LOC_Os09g18330, LOC_Os09g18400, LOC_Os09g18450,
LOC_Os09g18460, LOC_Os09g18520, LOC_Os09g18540, LOC_Os09g19136, LOC_Os09g19150, LOC_Os09g19210, LOC_Os09g19380, LOC_Os09g19390, LOC_Os09g19430, LOC_Os09g19520, LOC_Os09g19540, LOC_Os09g19570, LOC_Os09g19580, LOC_Os09g19640, LOC_Os09g19650, LOC_Os09g19690, LOC_Os09g19700, LOC_Os09g19734, LOC_Os09g19750, LOC_Os09g19760, LOC_Os09g19780, LOC_Os09g19800, LOC_Os09g19830, LOC_Os09g19850, LOC_Os09g19880,
LOC_Os09g19900, LOC_Os09g19910, LOC_Os09g19920, LOC_Os09g19940, LOC_Os09g19950, LOC_Os09g19980, LOC_Os09g19990, LOC_Os09g20010, LOC_Os09g20020, LOC_Os09g20050, LOC_Os09g20210, LOC_Os09g20270, LOC_Os09g20300, LOC_Os09g20310, LOC_Os09g20320, LOC_Os09g20340, LOC_Os09g20350, LOC_Os09g20360, LOC_Os09g20370, LOC_Os09g20390, LOC_Os09g20410, LOC_Os09g20420, LOC_Os09g20470, LOC_Os09g20510, LOC_Os09g20520,
LOC_Os09g20530, LOC_Os09g20540, LOC_Os09g20550, LOC_Os09g20560, LOC_Os09g20570, LOC_Os09g20590, LOC_Os09g20600, LOC_Os09g20630, LOC_Os09g20650, LOC_Os09g20700, LOC_Os09g20740, LOC_Os09g20770, LOC_Os09g20790, LOC_Os09g20800, LOC_Os09g20810, LOC_Os09g20820, LOC_Os09g20840, LOC_Os09g20870, LOC_Os09g20890, LOC_Os09g20910, LOC_Os09g20940, LOC_Os09g20960, LOC_Os09g20970, LOC_Os09g21000, LOC_Os09g21030,
LOC_Os09g21040, LOC_Os09g21050, LOC_Os09g21070, LOC_Os09g21090, LOC_Os09g21100, LOC_Os09g21110, LOC_Os09g21120, LOC_Os09g21130, LOC_Os09g21150, LOC_Os09g21160, LOC_Os09g21170, LOC_Os09g21210, LOC_Os09g21230, LOC_Os09g21240, LOC_Os09g21250, LOC_Os09g21260, LOC_Os09g21270, LOC_Os09g21350, LOC_Os09g21360, LOC_Os09g21380, LOC_Os09g21410, LOC_Os09g21460, LOC_Os09g21480, LOC_Os09g21500, LOC_Os09g21510,
LOC_Os09g21540, LOC_Os09g21590, LOC_Os09g21630, LOC_Os09g21660, LOC_Os09g21670, LOC_Os09g21689, LOC_Os09g21720, LOC_Os09g21780, LOC_Os09g21790, LOC_Os09g21810, LOC_Os09g21860, LOC_Os09g21900, LOC_Os09g21910, LOC_Os09g22020, LOC_Os09g22080, LOC_Os09g22140, LOC_Os09g22280, LOC_Os09g22320, LOC_Os09g22330, LOC_Os09g22430, LOC_Os09g22480, LOC_Os09g22490, LOC_Os09g22500, LOC_Os09g22550, LOC_Os09g23050,
LOC_Os09g23170, LOC_Os09g23180, LOC_Os09g23200, LOC_Os09g23220, LOC_Os09g23260, LOC_Os09g23280, LOC_Os09g23290, LOC_Os09g23370, LOC_Os09g23380, LOC_Os09g23399, LOC_Os09g23410, LOC_Os09g23430, LOC_Os09g23440, LOC_Os09g23450, LOC_Os09g23460, LOC_Os09g23480, LOC_Os09g23570, LOC_Os09g23630, LOC_Os09g23650, LOC_Os09g23660, LOC_Os09g23690, LOC_Os09g23700, LOC_Os09g23740, LOC_Os09g23770, LOC_Os09g23820,
LOC_Os09g23850, LOC_Os09g23870, LOC_Os09g23880, LOC_Os09g23894, LOC_Os09g23980, LOC_Os09g23990, LOC_Os09g24050, LOC_Os09g24200, LOC_Os09g24220, LOC_Os09g24300, LOC_Os09g24320, LOC_Os09g24440, LOC_Os09g24480, LOC_Os09g24500, LOC_Os09g24520, LOC_Os09g24550, LOC_Os09g24560, LOC_Os09g24570, LOC_Os09g24610, LOC_Os09g24630, LOC_Os09g24640, LOC_Os09g24660, LOC_Os09g24670, LOC_Os09g24680, LOC_Os09g24690,
LOC_Os09g24730, LOC_Os09g24760, LOC_Os09g24770, LOC_Os09g24790, LOC_Os09g24800, LOC_Os09g24850, LOC_Os09g24890, LOC_Os09g24910, LOC_Os09g24940, LOC_Os09g24954, LOC_Os09g25040, LOC_Os09g25050, LOC_Os09g25100, LOC_Os09g25110, LOC_Os09g25150, LOC_Os09g25160, LOC_Os09g25210, LOC_Os09g25220, LOC_Os09g25240, LOC_Os09g25260, LOC_Os09g25310, LOC_Os09g25314, LOC_Os09g25370, LOC_Os09g25390, LOC_Os09g25400,
LOC_Os09g25440, LOC_Os09g25450, LOC_Os09g25460, LOC_Os09g25470, LOC_Os09g25480, LOC_Os09g25530, LOC_Os09g25580, LOC_Os09g25590, LOC_Os09g25600, LOC_Os09g25620, LOC_Os09g25640, LOC_Os09g25700, LOC_Os09g25720, LOC_Os09g25740, LOC_Os09g25770, LOC_Os09g25840, LOC_Os09g25865, LOC_Os09g25880, LOC_Os09g25890, LOC_Os09g25900, LOC_Os09g25910, LOC_Os09g25934, LOC_Os09g25945, LOC_Os09g25950, LOC_Os09g26010,
LOC_Os09g26040, LOC_Os09g26050, LOC_Os09g26060, LOC_Os09g26100, LOC_Os09g26110, LOC_Os09g26170, LOC_Os09g26190, LOC_Os09g26230, LOC_Os09g26240, LOC_Os09g26250, LOC_Os09g26270, LOC_Os09g26280, LOC_Os09g26350, LOC_Os09g26360, LOC_Os09g26400, LOC_Os09g26430, LOC_Os09g26470, LOC_Os09g26490, LOC_Os09g26510, LOC_Os09g26540, LOC_Os09g26550, LOC_Os09g26554, LOC_Os09g26580, LOC_Os09g26610, LOC_Os09g26650,
LOC_Os09g26670, LOC_Os09g26740, LOC_Os09g26750, LOC_Os09g26760, LOC_Os09g26780, LOC_Os09g26800, LOC_Os09g26820, LOC_Os09g26890, LOC_Os09g26900, LOC_Os09g26910, LOC_Os09g26999, LOC_Os09g27040, LOC_Os09g27060, LOC_Os09g27070, LOC_Os09g27090, LOC_Os09g27120, LOC_Os09g27140, LOC_Os09g27180, LOC_Os09g27190, LOC_Os09g27200, LOC_Os09g27210, LOC_Os09g27240, LOC_Os09g27250, LOC_Os09g27270, LOC_Os09g27310,
LOC_Os09g27380, LOC_Os09g27390, LOC_Os09g27410, LOC_Os09g27430, LOC_Os09g27460, LOC_Os09g27470, LOC_Os09g27540, LOC_Os09g27550, LOC_Os09g27570, LOC_Os09g27610, LOC_Os09g27620, LOC_Os09g27640, LOC_Os09g27690, LOC_Os09g27734, LOC_Os09g27740, LOC_Os09g27744, LOC_Os09g27850, LOC_Os09g27860, LOC_Os09g27880, LOC_Os09g27900, LOC_Os09g27980, LOC_Os09g28019, LOC_Os09g28050, LOC_Os09g28090, LOC_Os09g28150,
LOC_Os09g28170, LOC_Os09g28190, LOC_Os09g28250, LOC_Os09g28270, LOC_Os09g28320, LOC_Os09g28440, LOC_Os09g28470, LOC_Os09g28540, LOC_Os09g28560, LOC_Os09g28580, LOC_Os09g28590, LOC_Os09g28750, LOC_Os09g28760, LOC_Os09g28810, LOC_Os09g28820, LOC_Os09g28850, LOC_Os09g28920, LOC_Os09g28930, LOC_Os09g28940, LOC_Os09g29050, LOC_Os09g29060, LOC_Os09g29080, LOC_Os09g29150, LOC_Os09g29170, LOC_Os09g29190,
LOC_Os09g29270, LOC_Os09g29350, LOC_Os09g29370, LOC_Os09g29404, LOC_Os09g29420, LOC_Os09g29430, LOC_Os09g29510, LOC_Os09g29550, LOC_Os09g29570, LOC_Os09g29610, LOC_Os09g29630, LOC_Os09g29670, LOC_Os09g29680, LOC_Os09g29750, LOC_Os09g29760, LOC_Os09g29790, LOC_Os09g29800, LOC_Os09g29850, LOC_Os09g29860, LOC_Os09g29900, LOC_Os09g29910, LOC_Os09g29940, LOC_Os09g29950, LOC_Os09g29990, LOC_Os09g30000,
LOC_Os09g30010, LOC_Os09g30030, LOC_Os09g30050, LOC_Os09g30060, LOC_Os09g30130, LOC_Os09g30140, LOC_Os09g30160, LOC_Os09g30170, LOC_Os09g30180, LOC_Os09g30190, LOC_Os09g30200, LOC_Os09g30210, LOC_Os09g30240, LOC_Os09g30290, LOC_Os09g30300, LOC_Os09g30310, LOC_Os09g30330, LOC_Os09g30360, LOC_Os09g30410, LOC_Os09g30412, LOC_Os09g30466, LOC_Os09g30478, LOC_Os09g30498, LOC_Os09g31031, LOC_Os09g31050,
LOC_Os09g31060, LOC_Os09g31120, LOC_Os09g31140, LOC_Os09g31180, LOC_Os09g31190, LOC_Os09g31210, LOC_Os09g31280, LOC_Os09g31300, LOC_Os09g31310, LOC_Os09g31350, LOC_Os09g31380, LOC_Os09g31434, LOC_Os09g31438, LOC_Os09g31450, LOC_Os09g31462, LOC_Os09g31482, LOC_Os09g31486, LOC_Os09g31490, LOC_Os09g31498, LOC_Os09g31518, LOC_Os09g31522, LOC_Os09g31990, LOC_Os09g32020, LOC_Os09g32025, LOC_Os09g32040,
LOC_Os09g32050, LOC_Os09g32070, LOC_Os09g32095, LOC_Os09g32120, LOC_Os09g32130, LOC_Os09g32140, LOC_Os09g32169, LOC_Os09g32190, LOC_Os09g32200, LOC_Os09g32210, LOC_Os09g32240, LOC_Os09g32250, LOC_Os09g32274, LOC_Os09g32290, LOC_Os09g32300, LOC_Os09g32310, LOC_Os09g32350, LOC_Os09g32360, LOC_Os09g32370, LOC_Os09g32380, LOC_Os09g32430, LOC_Os09g32440, LOC_Os09g32500, LOC_Os09g32520, LOC_Os09g32540,
LOC_Os09g32570, LOC_Os09g32590, LOC_Os09g32620, LOC_Os09g32630, LOC_Os09g32650, LOC_Os09g32660, LOC_Os09g32690, LOC_Os09g32710, LOC_Os09g32750, LOC_Os09g32800, LOC_Os09g32830, LOC_Os09g32850, LOC_Os09g32860, LOC_Os09g32890, LOC_Os09g32920, LOC_Os09g32930, LOC_Os09g32940, LOC_Os09g32944, LOC_Os09g32948, LOC_Os09g32968, LOC_Os09g32972, LOC_Os09g32976, LOC_Os09g33480, LOC_Os09g33540, LOC_Os09g33559,
LOC_Os09g33670, LOC_Os09g33710, LOC_Os09g33740, LOC_Os09g33770, LOC_Os09g33820, LOC_Os09g33830, LOC_Os09g33870, LOC_Os09g33882, LOC_Os09g33920, LOC_Os09g33960, LOC_Os09g33992, LOC_Os09g34000, LOC_Os09g34010, LOC_Os09g34120, LOC_Os09g34130, LOC_Os09g34160, LOC_Os09g34190, LOC_Os09g34214, LOC_Os09g34240, LOC_Os09g34250, LOC_Os09g34260, LOC_Os09g34330, LOC_Os09g34860, LOC_Os09g34880, LOC_Os09g34910,
LOC_Os09g34930, LOC_Os09g34950, LOC_Os09g34970, LOC_Os09g35000, LOC_Os09g35010, LOC_Os09g35570, LOC_Os09g35580, LOC_Os09g35600, LOC_Os09g35620, LOC_Os09g35640, LOC_Os09g35670, LOC_Os09g35690, LOC_Os09g35700, LOC_Os09g35720, LOC_Os09g35740, LOC_Os09g35770, LOC_Os09g35800, LOC_Os09g35830, LOC_Os09g35850, LOC_Os09g35870, LOC_Os09g35900, LOC_Os09g35910, LOC_Os09g35960, LOC_Os09g35970, LOC_Os09g36000,
LOC_Os09g36010, LOC_Os09g36030, LOC_Os09g36040, LOC_Os09g36050, LOC_Os09g36060, LOC_Os09g36090, LOC_Os09g36100, LOC_Os09g36120, LOC_Os09g36180, LOC_Os09g36190, LOC_Os09g36200, LOC_Os09g36220, LOC_Os09g36230, LOC_Os09g36240, LOC_Os09g36250, LOC_Os09g36290, LOC_Os09g36370, LOC_Os09g36420, LOC_Os09g36430, LOC_Os09g36440, LOC_Os09g36460, LOC_Os09g36500, LOC_Os09g36510, LOC_Os09g36530, LOC_Os09g36540,
LOC_Os09g36550, LOC_Os09g36590, LOC_Os09g36619, LOC_Os09g36640, LOC_Os09g36650, LOC_Os09g36660, LOC_Os09g36670, LOC_Os09g36690, LOC_Os09g36710, LOC_Os09g36735, LOC_Os09g36740, LOC_Os09g36760, LOC_Os09g36800, LOC_Os09g36810, LOC_Os09g36820, LOC_Os09g36830, LOC_Os09g36840, LOC_Os09g36860, LOC_Os09g36870, LOC_Os09g36890, LOC_Os09g36900, LOC_Os09g36930, LOC_Os09g36950, LOC_Os09g36960, LOC_Os09g36982,
LOC_Os09g37000, LOC_Os09g37006, LOC_Os09g37012, LOC_Os09g37050, LOC_Os09g37120, LOC_Os09g37200, LOC_Os09g37260, LOC_Os09g37290, LOC_Os09g37320, LOC_Os09g37344, LOC_Os09g37360, LOC_Os09g37446, LOC_Os09g37510, LOC_Os09g37540, LOC_Os09g37570, LOC_Os09g37580, LOC_Os09g37680, LOC_Os09g37760, LOC_Os09g37770, LOC_Os09g37830, LOC_Os09g37880, LOC_Os09g37890, LOC_Os09g37920, LOC_Os09g37930, LOC_Os09g37949,
LOC_Os09g37990, LOC_Os09g38020, LOC_Os09g38060, LOC_Os09g38150, LOC_Os09g38200, LOC_Os09g38239, LOC_Os09g38300, LOC_Os09g38310, LOC_Os09g38330, LOC_Os09g38340, LOC_Os09g38360, LOC_Os09g38370, LOC_Os09g38400, LOC_Os09g38500, LOC_Os09g38510, LOC_Os09g38530, LOC_Os09g38540, LOC_Os09g38590, LOC_Os09g38600, LOC_Os09g38610, LOC_Os09g38680, LOC_Os09g38720, LOC_Os09g38730, LOC_Os09g38740, LOC_Os09g38750,
LOC_Os09g38755, LOC_Os09g38800, LOC_Os09g38830, LOC_Os09g38850, LOC_Os09g38890, LOC_Os09g39034, LOC_Os09g39100, LOC_Os09g39120, LOC_Os09g39130, LOC_Os09g39160, LOC_Os09g39170, LOC_Os09g39180, LOC_Os09g39220, LOC_Os09g39260, LOC_Os09g39320, LOC_Os09g39330, LOC_Os09g39334, LOC_Os09g39360, LOC_Os09g39370, LOC_Os09g39380, LOC_Os09g39390, LOC_Os09g39400, LOC_Os09g39474, LOC_Os09g39500, LOC_Os09g39540,
LOC_Os09g39550, LOC_Os09g39590, LOC_Os09g39594, LOC_Os09g39630, LOC_Os09g39640, LOC_Os09g39660, LOC_Os09g39700, LOC_Os09g39790, LOC_Os09g39810, LOC_Os09g39890, LOC_Os09g39950, LOC_Os09g40010, LOC_Os09g40018, LOC_Os09g40030, LOC_Os09g40050, LOC_Os09g40060, LOC_Os10g01060, LOC_Os10g01070, LOC_Os10g01150, LOC_Os10g01310, LOC_Os10g01410, LOC_Os10g01430, LOC_Os10g01450, LOC_Os10g01460, LOC_Os10g01520,
LOC_Os10g01540, LOC_Os10g01710, LOC_Os10g01800, LOC_Os10g01810, LOC_Os10g01820, LOC_Os10g01840, LOC_Os10g01860, LOC_Os10g01880, LOC_Os10g01910, LOC_Os10g02020, LOC_Os10g02050, LOC_Os10g02120, LOC_Os10g02140, LOC_Os10g02250, LOC_Os10g02340, LOC_Os10g02350, LOC_Os10g02400, LOC_Os10g02440, LOC_Os10g02470, LOC_Os10g02509, LOC_Os10g02610, LOC_Os10g02650, LOC_Os10g02670, LOC_Os10g02680, LOC_Os10g02720,
LOC_Os10g02780, LOC_Os10g02830, LOC_Os10g02910, LOC_Os10g02920, LOC_Os10g02940, LOC_Os10g02980, LOC_Os10g03090, LOC_Os10g03120, LOC_Os10g03190, LOC_Os10g03200, LOC_Os10g03220, LOC_Os10g03260, LOC_Os10g03270, LOC_Os10g03280, LOC_Os10g03300, LOC_Os10g03310, LOC_Os10g03360, LOC_Os10g03430, LOC_Os10g03530, LOC_Os10g03540, LOC_Os10g03550, LOC_Os10g03590, LOC_Os10g03610, LOC_Os10g03630, LOC_Os10g03720,
LOC_Os10g03800, LOC_Os10g03840, LOC_Os10g03850, LOC_Os10g03855, LOC_Os10g03960, LOC_Os10g04000, LOC_Os10g04010, LOC_Os10g04030, LOC_Os10g04050, LOC_Os10g04060, LOC_Os10g04074, LOC_Os10g04342, LOC_Os10g04600, LOC_Os10g04610, LOC_Os10g04750, LOC_Os10g04760, LOC_Os10g04770, LOC_Os10g04780, LOC_Os10g04850, LOC_Os10g04880, LOC_Os10g05000, LOC_Os10g05010, LOC_Os10g05050, LOC_Os10g05088, LOC_Os10g05120,
LOC_Os10g05140, LOC_Os10g05150, LOC_Os10g05180, LOC_Os10g05200, LOC_Os10g05210, LOC_Os10g05220, LOC_Os10g05240, LOC_Os10g05250, LOC_Os10g05329, LOC_Os10g05360, LOC_Os10g05430, LOC_Os10g05450, LOC_Os10g05500, LOC_Os10g05520, LOC_Os10g05530, LOC_Os10g05540, LOC_Os10g05550, LOC_Os10g05590, LOC_Os10g05710, LOC_Os10g05800, LOC_Os10g05840, LOC_Os10g05880, LOC_Os10g05900, LOC_Os10g05940, LOC_Os10g06080,
LOC_Os10g06100, LOC_Os10g06230, LOC_Os10g06330, LOC_Os10g06360, LOC_Os10g06390, LOC_Os10g06510, LOC_Os10g06540, LOC_Os10g06560, LOC_Os10g06580, LOC_Os10g06600, LOC_Os10g06650, LOC_Os10g06670, LOC_Os10g06690, LOC_Os10g06700, LOC_Os10g06710, LOC_Os10g06730, LOC_Os10g06740, LOC_Os10g06760, LOC_Os10g06770, LOC_Os10g06780, LOC_Os10g06800, LOC_Os10g06810, LOC_Os10g06890, LOC_Os10g06930, LOC_Os10g06939,
LOC_Os10g06970, LOC_Os10g07060, LOC_Os10g07080, LOC_Os10g07114, LOC_Os10g07120, LOC_Os10g07130, LOC_Os10g07270, LOC_Os10g07280, LOC_Os10g07310, LOC_Os10g07340, LOC_Os10g07380, LOC_Os10g07420, LOC_Os10g07430, LOC_Os10g07440, LOC_Os10g07450, LOC_Os10g07460, LOC_Os10g07520, LOC_Os10g07544, LOC_Os10g07546, LOC_Os10g07554, LOC_Os10g07966, LOC_Os10g08002, LOC_Os10g08011, LOC_Os10g08014, LOC_Os10g08110,
LOC_Os10g08120, LOC_Os10g08180, LOC_Os10g08230, LOC_Os10g08240, LOC_Os10g08260, LOC_Os10g08340, LOC_Os10g08400, LOC_Os10g08430, LOC_Os10g08440, LOC_Os10g08490, LOC_Os10g08500, LOC_Os10g08570, LOC_Os10g08580, LOC_Os10g08620, LOC_Os10g08630, LOC_Os10g08640, LOC_Os10g08670, LOC_Os10g08680, LOC_Os10g08690, LOC_Os10g08740, LOC_Os10g08750, LOC_Os10g08830, LOC_Os10g08840, LOC_Os10g08850, LOC_Os10g08879,
LOC_Os10g08940, LOC_Os10g08950, LOC_Os10g08960, LOC_Os10g08980, LOC_Os10g09090, LOC_Os10g09130, LOC_Os10g09150, LOC_Os10g09200, LOC_Os10g09240, LOC_Os10g09290, LOC_Os10g09430, LOC_Os10g09560, LOC_Os10g09590, LOC_Os10g09680, LOC_Os10g09684, LOC_Os10g09700, LOC_Os10g09710, LOC_Os10g09750, LOC_Os10g09790, LOC_Os10g09800, LOC_Os10g09820, LOC_Os10g09880, LOC_Os10g09890, LOC_Os10g09900, LOC_Os10g09910,
LOC_Os10g09950, LOC_Os10g09990, LOC_Os10g10020, LOC_Os10g10080, LOC_Os10g10140, LOC_Os10g10214, LOC_Os10g10230, LOC_Os10g10260, LOC_Os10g10270, LOC_Os10g10280, LOC_Os10g10310, LOC_Os10g10350, LOC_Os10g10390, LOC_Os10g10410, LOC_Os10g10420, LOC_Os10g10450, LOC_Os10g10500, LOC_Os10g10550, LOC_Os10g10560, LOC_Os10g10630, LOC_Os10g10650, LOC_Os10g10664, LOC_Os10g10680, LOC_Os10g10724, LOC_Os10g10794,
LOC_Os10g10880, LOC_Os10g10890, LOC_Os10g10904, LOC_Os10g10929, LOC_Os10g10960, LOC_Os10g10980, LOC_Os10g11012, LOC_Os10g11110, LOC_Os10g11150, LOC_Os10g11160, LOC_Os10g11170, LOC_Os10g11220, LOC_Os10g11320, LOC_Os10g11340, LOC_Os10g11384, LOC_Os10g11400, LOC_Os10g11430, LOC_Os10g11500, LOC_Os10g11520, LOC_Os10g11550, LOC_Os10g11570, LOC_Os10g11630, LOC_Os10g11640, LOC_Os10g11672, LOC_Os10g11710,
LOC_Os10g11730, LOC_Os10g11770, LOC_Os10g11820, LOC_Os10g11830, LOC_Os10g12090, LOC_Os10g12160, LOC_Os10g12240, LOC_Os10g12300, LOC_Os10g12320, LOC_Os10g12330, LOC_Os10g12354, LOC_Os10g12380, LOC_Os10g12548, LOC_Os10g12640, LOC_Os10g12720, LOC_Os10g12790, LOC_Os10g12804, LOC_Os10g12812, LOC_Os10g13310, LOC_Os10g13360, LOC_Os10g13370, LOC_Os10g13380, LOC_Os10g13540, LOC_Os10g13590, LOC_Os10g13610,
LOC_Os10g13650, LOC_Os10g13760, LOC_Os10g13800, LOC_Os10g13870, LOC_Os10g13880, LOC_Os10g13900, LOC_Os10g14030, LOC_Os10g14270, LOC_Os10g14814, LOC_Os10g15000, LOC_Os10g15020, LOC_Os10g15050, LOC_Os10g15060, LOC_Os10g15120, LOC_Os10g15164, LOC_Os10g15170, LOC_Os10g15180, LOC_Os10g15230, LOC_Os10g15240, LOC_Os10g15250, LOC_Os10g15310, LOC_Os10g15340, LOC_Os10g15360, LOC_Os10g15390, LOC_Os10g16430,
LOC_Os10g16440, LOC_Os10g16460, LOC_Os10g16490, LOC_Os10g16740, LOC_Os10g16810, LOC_Os10g16850, LOC_Os10g16890, LOC_Os10g16930, LOC_Os10g16990, LOC_Os10g17000, LOC_Os10g17100, LOC_Os10g17110, LOC_Os10g17120, LOC_Os10g17180, LOC_Os10g17454, LOC_Os10g17470, LOC_Os10g17489, LOC_Os10g17520, LOC_Os10g17570, LOC_Os10g17700, LOC_Os10g17740, LOC_Os10g17810, LOC_Os10g17830, LOC_Os10g17880, LOC_Os10g17920,
LOC_Os10g17930, LOC_Os10g17940, LOC_Os10g17980, LOC_Os10g18090, LOC_Os10g18220, LOC_Os10g18400, LOC_Os10g18500, LOC_Os10g18510, LOC_Os10g18520, LOC_Os10g18560, LOC_Os10g18610, LOC_Os10g18660, LOC_Os10g18670, LOC_Os10g18700, LOC_Os10g18704, LOC_Os10g18910, LOC_Os10g19010, LOC_Os10g19080, LOC_Os10g19100, LOC_Os10g19110, LOC_Os10g19150, LOC_Os10g19190, LOC_Os10g19210, LOC_Os10g19240, LOC_Os10g19820,
LOC_Os10g19850, LOC_Os10g19919, LOC_Os10g20060, LOC_Os10g20200, LOC_Os10g20210, LOC_Os10g20230, LOC_Os10g20235, LOC_Os10g20390, LOC_Os10g20420, LOC_Os10g20430, LOC_Os10g20470, LOC_Os10g20500, LOC_Os10g20610, LOC_Os10g20630, LOC_Os10g20640, LOC_Os10g20670, LOC_Os10g20700, LOC_Os10g20710, LOC_Os10g20730, LOC_Os10g20750, LOC_Os10g20870, LOC_Os10g20900, LOC_Os10g21060, LOC_Os10g21070, LOC_Os10g21170,
LOC_Os10g21380, LOC_Os10g21390, LOC_Os10g21430, LOC_Os10g21470, LOC_Os10g21479, LOC_Os10g21500, LOC_Os10g21540, LOC_Os10g21550, LOC_Os10g21560, LOC_Os10g21620, LOC_Os10g21660, LOC_Os10g21690, LOC_Os10g21700, LOC_Os10g21720, LOC_Os10g21784, LOC_Os10g21790, LOC_Os10g21870, LOC_Os10g21890, LOC_Os10g21920, LOC_Os10g21950, LOC_Os10g21970, LOC_Os10g22030, LOC_Os10g22070, LOC_Os10g22080, LOC_Os10g22130,
LOC_Os10g22150, LOC_Os10g22170, LOC_Os10g22190, LOC_Os10g22330, LOC_Os10g22356, LOC_Os10g22362, LOC_Os10g22370, LOC_Os10g22380, LOC_Os10g22394, LOC_Os10g22410, LOC_Os10g22440, LOC_Os10g22450, LOC_Os10g22540, LOC_Os10g22580, LOC_Os10g22610, LOC_Os10g22650, LOC_Os10g22660, LOC_Os10g22670, LOC_Os10g22680, LOC_Os10g22700, LOC_Os10g22760, LOC_Os10g22770, LOC_Os10g22810, LOC_Os10g22850, LOC_Os10g22869,
LOC_Os10g22900, LOC_Os10g22910, LOC_Os10g22930, LOC_Os10g22960, LOC_Os10g22970, LOC_Os10g22980, LOC_Os10g22990, LOC_Os10g23004, LOC_Os10g23080, LOC_Os10g23100, LOC_Os10g23204, LOC_Os10g23230, LOC_Os10g23280, LOC_Os10g23300, LOC_Os10g23310, LOC_Os10g23320, LOC_Os10g23830, LOC_Os10g23840, LOC_Os10g23884, LOC_Os10g23900, LOC_Os10g23940, LOC_Os10g23980, LOC_Os10g24000, LOC_Os10g24010, LOC_Os10g24030,
LOC_Os10g24070, LOC_Os10g24090, LOC_Os10g24190, LOC_Os10g24240, LOC_Os10g24260, LOC_Os10g24300, LOC_Os10g24310, LOC_Os10g24400, LOC_Os10g24450, LOC_Os10g24510, LOC_Os10g24580, LOC_Os10g24600, LOC_Os10g24680, LOC_Os10g24830, LOC_Os10g24850, LOC_Os10g24860, LOC_Os10g24880, LOC_Os10g24970, LOC_Os10g25060, LOC_Os10g25110, LOC_Os10g25160, LOC_Os10g25200, LOC_Os10g25210, LOC_Os10g25220, LOC_Os10g25250,
LOC_Os10g25260, LOC_Os10g25300, LOC_Os10g25349, LOC_Os10g25380, LOC_Os10g25400, LOC_Os10g25430, LOC_Os10g25540, LOC_Os10g25590, LOC_Os10g25600, LOC_Os10g25620, LOC_Os10g25670, LOC_Os10g25680, LOC_Os10g25740, LOC_Os10g25770, LOC_Os10g25800, LOC_Os10g25810, LOC_Os10g25940, LOC_Os10g25950, LOC_Os10g25980, LOC_Os10g26010, LOC_Os10g26070, LOC_Os10g26100, LOC_Os10g26110, LOC_Os10g26130, LOC_Os10g26145,
LOC_Os10g26164, LOC_Os10g26180, LOC_Os10g26240, LOC_Os10g26260, LOC_Os10g26270, LOC_Os10g26280, LOC_Os10g26290, LOC_Os10g26330, LOC_Os10g26340, LOC_Os10g26370, LOC_Os10g26380, LOC_Os10g26410, LOC_Os10g26480, LOC_Os10g26490, LOC_Os10g26510, LOC_Os10g26540, LOC_Os10g26550, LOC_Os10g26610, LOC_Os10g26630, LOC_Os10g26650, LOC_Os10g26660, LOC_Os10g26670, LOC_Os10g26680, LOC_Os10g26700, LOC_Os10g26730
